Enterobacter asburiae FDAARGOS_1056

Carbohydrate-active enzymes of this genome, by CAZy family (locus or protein name [GenBank protein]).
Taxonomy ID: 61645
Lineage: cellular organisms; Bacteria; Pseudomonadati; Pseudomonadota; Gammaproteobacteria; Enterobacterales; Enterobacteriaceae; Enterobacter; Enterobacter cloacae complex
Glycoside Hydrolases (GH) in 68 proteins; GlycosylTransferases (GT) in 46 proteins; Carbohydrate Esterases (CE) in 7 proteins; Carbohydrate-Binding Modules (CBM) in 13 proteins

GH1
  I6I13_19080 (AscB) [QQE38454.1]
  I6I13_21490 [QQE38899.1]
  I6I13_03865 [QQE39842.1]
  I6I13_18585 [QQE38361.1]
  I6I13_20285 [QQE38676.1]
  I6I13_22200 (BglA) [QQE39029.1]
  I6I13_10250 [QQE41019.1]
GH2
  I6I13_08525 [QQE40704.1]
  I6I13_15355 [QQE37768.1]
GH3
  I6I13_19040 (BglX) [QQE38447.1]
  I6I13_12980 [QQE37325.1]
  I6I13_12070 (NagZ) [QQE41359.1]
GH4
  I6I13_20495 [QQE38717.1]
  I6I13_12790 [QQE37290.1]
  I6I13_03725 [QQE39815.1]
GH5
  I6I13_06190 [QQE40269.1]
GH8
  I6I13_02525 [QQE39605.1]
  I6I13_02485 (BcsZ) [QQE41282.1]
GH13
  I6I13_15260 (TreY) [QQE37749.1]
  I6I13_14710 [QQE37652.1]
  I6I13_06000 (TreC) [QQE40236.1]
  I6I13_04425 [QQE39948.1]
  I6I13_16265 [QQE41403.1]
  I6I13_18120 (AmyA) [QQE41427.1]
GH18+CBM5+CBM5
  I6I13_10615 [QQE41090.1]
GH19
  I6I13_17880 [QQE38239.1]
  I6I13_11035 [QQE41170.1]
GH19+CBM73
  I6I13_10625 [QQE41092.1]
GH20
  I6I13_06020 [QQE40239.1]
GH23
  I6I13_17085 (EmtA) [QQE38091.1]
  I6I13_06730 (SltY) [QQE40367.1]
  I6I13_20635 (MltF) [QQE38745.1]
  I6I13_10620 (IagB) [QQE41091.1]
  I6I13_22440 (MltC) [QQE41461.1]
GH23+CBM50+CBM50
  I6I13_07685 (MltD) [QQE40544.1]
GH24
  I6I13_13520 [QQE37424.1]
  I6I13_12260 [QQE37198.1]
  I6I13_05160 [QQE40084.1]
  I6I13_16075 [QQE37906.1]
  I6I13_00220 [QQE39192.1]
GH31
  I6I13_04080 (YicI) [QQE39881.1]
  I6I13_10275 [QQE41024.1]
GH32
  I6I13_18930 [QQE38427.1]
  I6I13_15420 [QQE37780.1]
GH36
  I6I13_00560 [QQE39255.1]
GH37
  I6I13_02415 [QQE39586.1]
  I6I13_17065 [QQE38087.1]
GH43
  I6I13_07220 [QQE40461.1]
GH43+CBM91
  I6I13_06095 [QQE40252.1]
GH65
  I6I13_16230 [QQE37936.1]
GH73
  I6I13_04430 [QQE39949.1]
  I6I13_11940 (FlgJ) [QQE37141.1]
GH77
  I6I13_01765 (MalQ) [QQE39477.1]
GH102
  I6I13_21885 (MltA) [QQE38975.1]
GH103
  I6I13_21410 (MltB) [QQE38883.1]
GH186
  I6I13_11785 (MdoG) [QQE37110.1]
  I6I13_14775 [QQE37664.1]
GHnc
  I6I13_03755 [QQE39821.1]
  I6I13_23480 [QQE41555.1]
  I6I13_12025 (YceG) [QQE37158.1]
GT2
  I6I13_18720 (WcaE) [QQE38388.1]
  I6I13_04230 [QQE39910.1]
  I6I13_22540 (PgaC) [QQE39087.1]
  I6I13_04190 [QQE39902.1]
  I6I13_04200 [QQE39904.1]
  I6I13_15325 [QQE37762.1]
  I6I13_18740 (WcaA) [QQE38392.1]
  I6I13_01905 [QQE39502.1]
  I6I13_02495 (BcsA) [QQE39600.1]
  I6I13_04275 [QQE39919.1]
  I6I13_11790 (MdoH) [QQE37111.1]
  I6I13_18610 [QQE38366.1]
  I6I13_01980 (ArnC) [QQE41276.1]
GT4
  I6I13_04205 [QQE39905.1]
  I6I13_04210 [QQE39906.1]
  I6I13_04270 [QQE39918.1]
  I6I13_18665 (WcaL) [QQE38377.1]
  I6I13_18695 (WcaI) [QQE38383.1]
GT5
  I6I13_01805 (GlgA) [QQE41272.1]
GT9
  I6I13_04240 (RfaC) [QQE39912.1]
  I6I13_04245 (RfaF) [QQE39913.1]
  I6I13_04215 (RfaQ) [QQE39907.1]
GT17
  I6I13_17345 [QQE38140.1]
GT19
  I6I13_07535 (LpxB) [QQE40521.1]
GT20
  I6I13_17645 (OtsA) [QQE38198.1]
GT26
  I6I13_02810 (RffM) [QQE39649.1]
GT28
  I6I13_07120 (MurG) [QQE40441.1]
GT30
  I6I13_04195 (WaaA) [QQE39903.1]
GT35
  I6I13_01770 (MalP) [QQE39478.1]
  I6I13_01800 (GlgP) [QQE39484.1]
GT51
  I6I13_01670 (MrcA) [QQE39458.1]
  I6I13_00880 (MtgA) [QQE39313.1]
  I6I13_20480 (PbpC) [QQE38714.1]
  I6I13_07380 (MrcB) [QQE40490.1]
GT56
  I6I13_02820 [QQE39651.1]
GT83
  I6I13_01965 (ArnT) [QQE39513.1]
GT84+GH189+GH94
  I6I13_13490 [QQE37419.1]
GT85
  I6I13_15870 [QQE37868.1]
GT119
  I6I13_07115 (FtsW) [QQE40440.1]
  I6I13_09395 (MrdB) [QQE40871.1]
GT120
  I6I13_02815 (WzyE) [QQE39650.1]
GT121
  I6I13_04225 [QQE39909.1]
GT130
  I6I13_18605 (WzY) [QQE38365.1]
GTnc
  I6I13_18730 (WcaC) [QQE38390.1]
  I6I13_17855 [QQE38234.1]
  I6I13_11060 [QQE41175.1]
CE4
  I6I13_11485 (PuuE) [QQE37055.1]
CE4+GH153
  I6I13_22535 (PgaB) [QQE39086.1]
CE8
  I6I13_09900 [QQE40952.1]
CE9
  I6I13_00545 (NagA) [QQE39252.1]
  I6I13_09545 (NagA) [QQE40892.1]
CE11
  I6I13_07150 (LpxC) [QQE40447.1]
CEnc
  I6I13_12795 (ChbG) [QQE37291.1]
CBM34+GH13
  I6I13_08215 (MalZ) [QQE40644.1]
CBM48+GH13
  I6I13_01815 (GlgX) [QQE39486.1]
  I6I13_15265 (TreZ) [QQE37750.1]
  I6I13_15255 (GlgX) [QQE37748.1]
CBM50
  I6I13_22130 [QQE39017.1]
  I6I13_17425 (MepM) [QQE38156.1]
  I6I13_22710 (LysM) [QQE39121.1]
  I6I13_21645 (NlpD) [QQE38929.1]
CBMnc+GH13
  I6I13_01820 (GlgB) [QQE39487.1]